Cofactor and Prosthetic Group Biosynthesis in Andreesenia angusta DSM 1989
Subsystem of EMBL GEMs Andreesenia angusta DSM 1989, a genome-scale metabolic model of Andreesenia angusta DSM 1989. It holds 105 reactions and 79 genes.
The model file names no subsystems; reactions are grouped by the subsystem or pathway that their identifiers have in BiGG, VMH, KEGG or MetaCyc, so a group may be only a fragment of its pathway.

- Apoprotein + CoA -> Acyl carrier protein + H+ + Adenosine 3',5'-bisphosphate in the cytosol. Acyl-carrier protein synthase (EC 2.7.8.7), encoded by WP_084655823.1.
- Chorismate + L-Glutamine -> 4-amino-4-deoxychorismate + L-Glutamate in the cytosol. 4-amino-4-deoxychorismate synthase (EC 2.6.1.85), encoded by WP_071063330.1 and WP_071063332.1.
- 4-amino-4-deoxychorismate -> 4-Aminobenzoate + H+ + Pyruvate in the cytosol. 4-aminobenzoate synthase (EC 4.1.3.38), encoded by WP_071061891.1 or WP_071063328.1.
- 4-Aminobenzoate + 6-hydroxymethyl-dihydropterin pyrophosphate -> Dihydropteroate + Diphosphate in the cytosol. Dihydropteroate synthase (EC 2.5.1.15), encoded by WP_084655825.1.
- ATP + Dihydropteroate + L-Glutamate -> ADP + 7,8-Dihydrofolate + H+ + Phosphate in the cytosol. Dihydrofolate synthase (EC 6.3.2.17), encoded by WP_071061155.1.
- 7,8-Dihydrofolate + H+ + NADPH <-> NADP+ + 5,6,7,8-Tetrahydrofolate in the cytosol. Dihydrofolate reductase (EC 1.5.1.3), encoded by WP_071061579.1 or WP_071061782.1.
- Glyceraldehyde 3-phosphate + H+ + Pyruvate -> CO2 + 1-deoxy-D-xylulose 5-phosphate in the cytosol. 1-deoxy-D-xylulose 5-phosphate synthase (EC 2.2.1.7), encoded by WP_084655712.1.
- 1-deoxy-D-xylulose 5-phosphate + H+ + NADPH -> 2-C-methyl-D-erythritol 4-phosphate + NADP+ in the cytosol. 1-deoxy-D-xylulose reductoisomerase (EC 1.1.1.267), encoded by WP_071061503.1.
- 2-C-methyl-D-erythritol 4-phosphate + CTP + H+ -> 4-(cytidine 5'-diphospho)-2-C-methyl-D-erythritol + Diphosphate in the cytosol. 2-C-methyl-D-erythritol 4-phosphate cytidylyltransferase (EC 2.7.7.60), encoded by WP_071062219.1.
- 4-(cytidine 5'-diphospho)-2-C-methyl-D-erythritol + ATP -> 2-phospho-4-(cytidine 5'-diphospho)-2-C-methyl-D-erythritol + ADP + H+ in the cytosol. 4-(cytidine 5'-diphospho)-2-C-methyl-D-erythritol kinase (EC 2.7.1.148), encoded by WP_097678081.1.
- 2-phospho-4-(cytidine 5'-diphospho)-2-C-methyl-D-erythritol -> 2-C-methyl-D-erythritol 2,4-cyclodiphosphate + CMP in the cytosol. 2-C-methyl-D-erythritol 2,4-cyclodiphosphate synthase (EC 4.6.1.12), encoded by WP_071062221.1.
- 2-C-methyl-D-erythritol 2,4-cyclodiphosphate + NADH -> 1-hydroxy-2-methyl-2-(E)-butenyl 4-diphosphate + H2O + NAD+ in the cytosol. 2C-methyl-D-erythritol 2,4 cyclodiphosphate dehydratase, encoded by WP_071061507.1.
- H+ + 1-hydroxy-2-methyl-2-(E)-butenyl 4-diphosphate + NADH -> Dimethylallyl diphosphate + H2O + NAD+ in the cytosol. 1-hydroxy-2-methyl-2-(E)-butenyl 4-diphosphate reductase (dmpp) (EC 1.17.1.2), encoded by WP_071061816.1.
- Dimethylallyl diphosphate + Isopentenyl diphosphate -> Geranyl diphosphate + Diphosphate in the cytosol. Dimethylallyltranstransferase (EC 2.5.1.1), encoded by WP_084655714.1.
- Geranyl diphosphate + Isopentenyl diphosphate -> Farnesyl diphosphate + Diphosphate in the cytosol. Geranyltranstransferase (EC 2.5.1.10), encoded by WP_084655668.1 or WP_084655714.1.
- Farnesyl diphosphate + 5 Isopentenyl diphosphate -> All-trans-Octaprenyl diphosphate + 5 Diphosphate in the cytosol. Octaprenyl pyrophosphate synthase (EC 2.5.1.90), no gene assigned.
- 1,4-Dihydroxy-2-naphthoate + All-trans-Octaprenyl diphosphate -> 2-Demethylmenaquinone 8 + CO2 + H+ + Diphosphate in the cytosol. 1,4-dihydroxy-2-naphthoate octaprenyltransferase, no gene assigned.
- Farnesyl diphosphate + 8 Isopentenyl diphosphate -> 8 Diphosphate + Undecaprenyl diphosphate in the cytosol. Undecaprenyl diphosphate synthase (EC 2.5.1, 2.5.1.31, 2.5.1.), encoded by WP_071061499.1.
- H+ + 1-hydroxy-2-methyl-2-(E)-butenyl 4-diphosphate + NADH -> H2O + Isopentenyl diphosphate + NAD+ in the cytosol. 1-hydroxy-2-methyl-2-(E)-butenyl 4-diphosphate reductase (ipdp) (EC 1.17.1.2), encoded by WP_071061816.1.
- ATP + L-Glutamate + TRNA (Glu) -> AMP + L-Glutamyl-tRNA(Glu) + Diphosphate in the cytosol. Glutamyl-tRNA synthetase (EC 6.1.1.24), encoded by WP_071062227.1.
- L-Glutamyl-tRNA(Glu) + H+ + NADPH -> L-Glutamate 1-semialdehyde + NADP+ + TRNA (Glu) in the cytosol. Glutamyl-tRNA reductase (EC 1.2.1.70), encoded by WP_071060929.1.
- L-Glutamate 1-semialdehyde <-> 5-Amino-4-oxopentanoate in the cytosol. Glutamate-1-semialdehyde aminotransferase (EC 5.4.3.8), encoded by WP_097678039.1.
- 2 5-Amino-4-oxopentanoate -> H+ + 2 H2O + Porphobilinogen in the cytosol. Porphobilinogen synthase (EC 4.2.1.24), encoded by WP_071060919.1.
- H2O + 4 Porphobilinogen -> Hydroxymethylbilane + 4 Ammonium in the cytosol. Hydroxymethylbilane synthase (EC 4.3.1.8), encoded by WP_071060925.1.
- Hydroxymethylbilane -> H2O + Uroporphyrinogen III in the cytosol. Uroporphyrinogen-III synthase (EC 4.2.1.75), encoded by WP_071060923.1.
- 2 S-Adenosyl-L-methionine + Uroporphyrinogen III -> 2 S-Adenosyl-L-homocysteine + Dihydrosirohydrochlorin + H+ in the cytosol. Uroporphyrinogen methyltransferase (EC 2.1.1.107), encoded by WP_071060923.1.
- Dihydrosirohydrochlorin + NAD+ -> H+ + NADH + Sirohydrochlorin in the cytosol. Sirohydrochlorin dehydrogenase (NAD) (EC 1.3.1.76), encoded by WP_084655648.1.
- Fe2+ + Sirohydrochlorin -> 3 H+ + Siroheme in the cytosol. Sirohydrochlorin ferrochelatase (EC 4.99.1.4), encoded by WP_084655648.1.
- 4 H+ + Uroporphyrinogen III -> 4 CO2 + Coproporphyrinogen III in the cytosol. Uroporphyrinogen decarboxylase (uroporphyrinogen III) (EC 4.1.1.37), no gene assigned.
- Coproporphyrinogen III + 2 H+ + O2 -> 2 CO2 + 2 H2O + Protoporphyrinogen IX in the cytosol. Coproporphyrinogen oxidase (O2 required) (EC 1.3.3.3), encoded by WP_071062563.1 or WP_071062624.1 or WP_084655748.1.
- 1.5 O2 + Protoporphyrinogen IX -> 3 H2O + Protoporphyrin in the cytosol. Protoporphyrinogen oxidase (aerobic) (EC 1.3.3.4), encoded by WP_071063575.1.
- Fe2+ + Protoporphyrin -> 2 H+ + Protoheme in the cytosol. Ferrochelatase (EC 4.99.1.1), no gene assigned.
- 2 S-Adenosyl-L-methionine + Coproporphyrinogen III -> 2 CO2 + 2 5'-Deoxyadenosine + 2 L-Methionine + Protoporphyrinogen IX in the cytosol. Oxygen Independent coproporphyrinogen-III oxidase (EC 1.3.99.22), encoded by WP_071062563.1.
- 5'-Deoxyadenosine + H2O -> 5'-deoxyribose + Adenine in the cytosol. 5'-deoxyadenosine nuclosidase, no gene assigned.
- 2-Demethylmenaquinol 8 + S-Adenosyl-L-methionine -> S-Adenosyl-L-homocysteine + H+ + Menaquinol 8 in the cytosol. S-adenosylmethione:2-demthylmenaquinole methyltransferase (menaquinone 8) (EC 2.1.1.163), encoded by WP_071060634.1.
- L-Aspartate + H+ -> Beta-Alanine + CO2 in the cytosol. Aspartate 1-decarboxylase (EC 4.1.1.15), encoded by WP_071061057.1.
- Beta-Alanine + ATP + (R)-Pantoate -> AMP + H+ + (R)-Pantothenate + Diphosphate in the cytosol. Pantothenate synthase (EC 6.3.2.1), encoded by WP_071061059.1.
- ATP + (R)-Pantothenate -> D-4'-Phosphopantothenate + ADP + H+ in the cytosol. Pantothenate kinase (EC 2.7.1.33), encoded by WP_071063723.1.
- D-4'-Phosphopantothenate + CTP + L-Cysteine -> N-((R)-4-Phosphopantothenoyl)-L-cysteine + CMP + H+ + Diphosphate in the cytosol. Phosphopantothenate-cysteine ligase (EC 6.3.2.5), encoded by WP_071062668.1.
- N-((R)-4-Phosphopantothenoyl)-L-cysteine + H+ -> CO2 + Pantetheine 4'-phosphate in the cytosol. Phosphopantothenoylcysteine decarboxylase (EC 4.1.1.36), encoded by WP_071062668.1.
- ATP + H+ + Pantetheine 4'-phosphate -> Dephospho-CoA + Diphosphate in the cytosol. Pantetheine-phosphate adenylyltransferase (EC 2.7.7.3), encoded by WP_071061255.1.
- ATP + Dephospho-CoA -> ADP + CoA + H+ in the cytosol. Dephospho-CoA kinase (EC 2.7.1.24), encoded by WP_071062400.1.
- L-Aspartate + O2 -> H+ + Hydrogen peroxide + Iminoaspartate in the cytosol. L-aspartate oxidase (EC 1.4.3.16), encoded by WP_071064330.1.
- Dihydroxyacetone phosphate + Iminoaspartate -> 2 H2O + Phosphate + Quinolinate in the cytosol. Quinolinate synthase (EC 2.5.1.72), encoded by WP_071064348.1.
- 2 H+ + 5-Phospho-alpha-D-ribose 1-diphosphate + Quinolinate -> CO2 + Nicotinate D-ribonucleotide + Diphosphate in the cytosol. Nicotinate-nucleotide diphosphorylase (carboxylating) (EC 2.4.2.19), encoded by WP_071064328.1.
- Dethiobiotin + 2 Sulfur <-> Biotin + Hydrogen sulfide in the cytosol. Biotin synthase (EC 2.8.1.6), no gene assigned.
- S-Adenosyl-L-methionine + Dethiobiotin + Sulfur -> Biotin + 5'-Deoxyadenosine + H+ + L-Methionine in the cytosol. Biotin synthase (EC 2.8.1.6), encoded by WP_071064284.1.
- GTP + H2O -> Cyclic pyranopterin monophosphate + Diphosphate in the cytosol. Cyclic pyranopterin monophosphate synthase (EC 4.1.99.18), encoded by WP_071064563.1 and WP_071064565.1.
- Cyclic pyranopterin monophosphate + Cu2+ + 2 MoaD Protein with thiocarboxylate -> 5 H+ + 2 MoaD Protein with carboxylate + Molybdopterin in the cytosol. Molybdopterin synthase, no gene assigned.
- ATP + H+ + MoaD Protein with carboxylate -> MoaD Protein with bound AMP + Diphosphate in the cytosol. Molybdopterin synthase sulfurylase, no gene assigned.
- IscS with bound sulfur + MoaD Protein with bound AMP + NADH -> AMP + IscS sulfur acceptor protein + MoaD Protein with thiocarboxylate + NAD+ in the cytosol. MoaD sulfuration (nadh, assumed), no gene assigned.
- L-Cysteine + IscS sulfur acceptor protein -> L-Alanine + IscS with bound sulfur in the cytosol. ISC Cysteine desulfuration, encoded by WP_071061909.1.
- [2Fe-1S] desulfurated iron-sulfur cluster + IscS with bound sulfur + IscU scaffold protein -> 4 H+ + IscS sulfur acceptor protein + IscU with bound [2Fe-2S] cluster in the cytosol. ISC [2Fe-2S] regeneration, encoded by WP_071061908.1 and WP_071061909.1.
- FADH2 + 2 Fe2+ + 2 IscS with bound sulfur + IscU with bound [2Fe-2S] cluster -> FAD + 6 H+ + 2 IscS sulfur acceptor protein + IscU with two bound [2Fe-2S] clusters in the cytosol. ISC [2Fe-2S] Synthesis II, encoded by WP_071061908.1 and WP_071061909.1.
- FADH2 + 2 H+ + IscU with two bound [2Fe-2S] clusters -> FAD + IscU with bound [4Fe-4S] cluster in the cytosol. ISC [4Fe-4S] Reduction, encoded by WP_071061908.1 or (WP_071061908.1 and WP_071061909.1).
- 4 H+ + IscU with bound [4Fe-4S] cluster -> [4Fe-4S] iron-sulfur cluster + IscU scaffold protein in the cytosol. ISC [4Fe-4S] Transfer, encoded by WP_071061908.1 and WP_071061909.1.
- 2 [4Fe-4S] iron-sulfur cluster + 2 H+ + Hydrogen peroxide -> 2 [3Fe-4S] damaged iron-sulfur cluster + 2 Fe3+ + 2 H2O in the cytosol. Iron-sulfur cluster damage (peroxide, spontaneous), spontaneous (no gene).
- [3Fe-4S] damaged iron-sulfur cluster + Fe2+ -> [4Fe-4S] iron-sulfur cluster in the cytosol. Iron-sulfur cluster repair, encoded by WP_071061042.1.
- [4Fe-4S] iron-sulfur cluster + 2 S-Adenosyl-L-methionine + H+ + NAD+ + Octanoate (protein bound) -> [2Fe-2S] iron-sulfur cluster + 2 5'-Deoxyadenosine + 2 Fe2+ + Lipoate (protein bound) + 2 L-Methionine + NADH in the cytosol. Lipoate synthase, encoded by WP_071064340.1.
- [2Fe-2S] iron-sulfur cluster + S-Adenosyl-L-methionine + Dethiobiotin -> [2Fe-1S] desulfurated iron-sulfur cluster + Biotin + 5'-Deoxyadenosine + H+ + L-Methionine in the cytosol. Biotin synthase, encoded by WP_071064284.1.
- 4 H+ + IscU with bound [2Fe-2S] cluster -> [2Fe-2S] iron-sulfur cluster + IscU scaffold protein in the cytosol. ISC [2Fe-2S] Transfer, encoded by WP_071061908.1 and WP_071061909.1.
- ATP + H+ + Molybdopterin -> Adenylated molybdopterin + Diphosphate in the cytosol. Molybdopterin adenylyltransferase (EC 2.7.7.75), encoded by WP_071064551.1.
- Molybdenum cofactor + Adenylated molybdopterin -> AMP + Bis-molybdenum cofactor + Cu2+ in the cytosol. Bis-molybdenum cofactor synthase, encoded by WP_071061243.1 or WP_071064561.1.
- Bis-molybdenum cofactor + GTP + H+ -> Bis-molybdopterin mono-guanine dinucleotide + Diphosphate in the cytosol. Bis-molybdopterin guanine dinucleotide synthase (single GDP), encoded by WP_071061245.1.
- Bis-molybdopterin mono-guanine dinucleotide + GTP + H+ -> Bis-molybdopterin guanine dinucleotide + Diphosphate in the cytosol. Bis-molybdopterin guanine dinucleotide synthase, encoded by WP_071061245.1.
- 2 H+ + Molybdate + Adenylated molybdopterin -> AMP + Cu2+ + H2O + Molybdenum cofactor in the cytosol. Molybdenum cofactor synthase, encoded by WP_071061243.1 or WP_071064561.1.
- D-Ribulose 5-phosphate -> 3,4-dihydroxy-2-butanone 4-phosphate + Formate + H+ in the cytosol. 3,4-Dihydroxy-2-butanone-4-phosphate synthase (EC 4.1.99.12), encoded by WP_071062932.1.
- 4-(1-D-Ribitylamino)-5-aminouracil + 3,4-dihydroxy-2-butanone 4-phosphate -> 6,7-Dimethyl-8-(1-D-ribityl)lumazine + 2 H2O + Phosphate in the cytosol. Riboflavin synthase (EC 2.5.1.78), encoded by WP_071063116.1.
- 2 6,7-Dimethyl-8-(1-D-ribityl)lumazine -> 4-(1-D-Ribitylamino)-5-aminouracil + Riboflavin in the cytosol. Riboflavin synthase (EC 2.5.1.9), no gene assigned.
- ATP + Riboflavin -> ADP + FMN + H+ in the cytosol. Riboflavin kinase (EC 2.7.1.26), encoded by WP_071061529.1 or WP_084655664.1.
- ATP + FMN + H+ -> FAD + Diphosphate in the cytosol. FMN adenylyltransferase (EC 2.7.7.2), encoded by WP_071061529.1.
- H+ + O-Succinylbenzoyl-CoA -> 1,4-dihydroxy-2-napthoyl-CoA + H2O in the cytosol. 1,4-dihydroxy-2-napthoyl-CoA synthase, no gene assigned.
- 1,4-dihydroxy-2-napthoyl-CoA + H2O -> CoA + 1,4-Dihydroxy-2-naphthoate + H+ in the cytosol. 1,4-dihydroxy-2-napthoyl-CoA thioesterase, encoded by WP_071063250.1.
- Oxidized glutathione + H+ + NADPH <-> 2 Reduced glutathione + NADP+ in the cytosol. Glutathione oxidoreductase (EC 1.8.1.7), no gene assigned.
- GTP + H2O -> 2-Amino-4-hydroxy-6-(erythro-1,2,3-trihydroxypropyl)dihydropteridine triphosphate + Formate + H+ in the cytosol. GTP cyclohydrolase I (EC 3.5.4.16), encoded by WP_071063324.1.
- 2-Amino-4-hydroxy-6-(erythro-1,2,3-trihydroxypropyl)dihydropteridine triphosphate + H2O -> Dihydroneopterin monophosphate + H+ + Diphosphate in the cytosol. Dihydroneopterin triphosphate pyrophosphatase (EC 3.6.1.67), encoded by WP_071060622.1 or WP_071063032.1.
- Dihydroneopterin monophosphate + H2O -> Dihydroneopterin + Phosphate in the cytosol. Dihydroneopterin monophosphate dephosphorylase (EC 3.6.1.-), encoded by WP_071060622.1 or WP_071060711.1.
- Dihydroneopterin <-> 6-hydroxymethyl dihydropterin + Glycolaldehyde in the cytosol. Dihydroneopterin aldolase reversible (EC 4.1.2.25), encoded by WP_071063322.1.
- 6-hydroxymethyl dihydropterin + ATP -> 6-hydroxymethyl-dihydropterin pyrophosphate + AMP + H+ in the cytosol. 6-hydroxymethyl-dihydropterin pyrophosphokinase (EC 2.7.6.3), encoded by WP_071063320.1.
- GTP + 3 H2O -> 2,5-Diamino-6-(ribosylamino)-4-(3H)-pyrimidinone 5'-phosphate + Formate + 2 H+ + Diphosphate in the cytosol. GTP cyclohydrolase II (25drapp) (EC 3.5.4.25), encoded by WP_071062932.1.
- 2,5-Diamino-6-(ribosylamino)-4-(3H)-pyrimidinone 5'-phosphate + H+ + H2O -> 5-Amino-6-(5'-phosphoribosylamino)uracil + Ammonium in the cytosol. Diaminohydroxyphosphoribosylaminopryrimidine deaminase (25drapp) (EC 3.5.4.26), no gene assigned.
- 5-Amino-6-(5'-phosphoribosylamino)uracil + H+ + NADPH -> 5-Amino-6-(5'-phosphoribitylamino)uracil + NADP+ in the cytosol. 5-amino-6-(5-phosphoribosylamino)uracil reductase (EC 1.1.1.193), encoded by WP_071062936.1.
- 5-Amino-6-(5'-phosphoribitylamino)uracil + H2O -> 4-(1-D-Ribitylamino)-5-aminouracil + Phosphate in the cytosol. Pyrimidine phosphatase (EC 3.1.3.-), no gene assigned.
- ATP + GTP -> AMP + Guanosine 3'-diphosphate 5'-triphosphate + H+ in the cytosol. GTP diphosphokinase (EC 2.7.6.5), encoded by WP_071062618.1 or WP_071063994.1.
- Guanosine 3'-diphosphate 5'-triphosphate + H2O -> GTP + Diphosphate in the cytosol. Guanosine 3'-diphosphate 5'-triphosphate 3'-diphosphatase (EC 3.1.7.2), no gene assigned.
- 4-Methyl-5-(2-hydroxyethyl)-thiazole + ATP -> 4-Methyl-5-(2-phosphoethyl)-thiazole + ADP + H+ in the cytosol. Hydroxyethylthiazole kinase (EC 2.7.1.50), encoded by WP_071060800.1.
- 2-Methyl-4-amino-5-hydroxymethylpyrimidine diphosphate + 4-Methyl-5-(2-phosphoethyl)-thiazole + H+ -> Diphosphate + Thiamin monophosphate in the cytosol. Thiamine-phosphate diphosphorylase (EC 2.5.1.3), encoded by WP_071060799.1 or WP_084655637.1.
- ATP + Thiamin monophosphate -> ADP + Thiamine diphosphate in the cytosol. Thiamine-phosphate kinase (EC 2.7.4.16), no gene assigned.
- 2 H2O + Thiamine diphosphate -> H+ + 2 Phosphate + Thiamin in the cytosol. Acidphosphatase (EC 3.1.3.2), no gene assigned.
- ATP + Thiamin -> ADP + H+ + Thiamin monophosphate in the cytosol. Thiamine kinase (EC 2.7.1.89), encoded by WP_071064421.1.
- 4-Amino-5-hydroxymethyl-2-methylpyrimidine + ATP -> 4-Amino-2-methyl-5-phosphomethylpyrimidine + ADP + H+ in the cytosol. Hydroxymethylpyrimidine kinase (ATP) (EC 2.7.1.49), encoded by WP_084655637.1.
- 4-Amino-2-methyl-5-phosphomethylpyrimidine + ATP -> 2-Methyl-4-amino-5-hydroxymethylpyrimidine diphosphate + ADP in the cytosol. Phosphomethylpyrimidine kinase (EC 2.7.4.7), encoded by WP_084655637.1.
- H+ + Octanoyl-ACP (n-C8:0ACP) -> Acyl carrier protein + Octanoate (protein bound) in the cytosol. Lipoyl(octanoyl) transferase, encoded by WP_071064298.1.
- 3-Methyl-2-oxobutanoate + H2O + 5,10-Methylenetetrahydrofolate -> 2-Dehydropantoate + 5,6,7,8-Tetrahydrofolate in the cytosol. 3-methyl-2-oxobutanoate hydroxymethyltransferase (EC 2.1.2.11), encoded by WP_071061229.1.
- 2-Dehydropantoate + H+ + NADPH -> NADP+ + (R)-Pantoate in the cytosol. 2-dehydropantoate 2-reductase (EC 1.1.1.169), encoded by WP_071061301.1.
- H2O + NAD+ -> AMP + 2 H+ + NMN in the cytosol. NAD diphosphatase (EC 3.6.1.9), encoded by WP_071063892.1.
- ATP + H+ + NMN -> NAD+ + Diphosphate in the cytosol. Nicotinamide-nucleotide adenylyltransferase (EC 2.7.7.18), encoded by WP_071062448.1.
- ATP + NAD+ -> ADP + H+ + NADP+ in the cytosol. NAD kinase (EC 2.7.1.23), encoded by WP_084655831.1.
- H2O + NADP+ -> NAD+ + Phosphate in the cytosol. NADP phosphatase (EC 3.1.3.-), no gene assigned.
- ATP + Deamino-NAD+ + Ammonium -> AMP + H+ + NAD+ + Diphosphate in the cytosol. NAD synthase (nh3) (EC 6.3.1.5), encoded by WP_071062719.1.
- H2O + Nicotinamide -> Nicotinate + Ammonium in the cytosol. Nicotinamidase (EC 3.5.1.19), encoded by WP_071064618.1.
- 4-Hydroxy-L-threonine + ATP -> ADP + H+ + O-Phospho-4-hydroxy-L-threonine in the cytosol. 4-Hydroxy-L-threonine kinase (EC 2.7.1), no gene assigned.
- H2O + O-Phospho-4-hydroxy-L-threonine -> 4-Hydroxy-L-threonine + Phosphate in the cytosol. 4-Hydroxy-L-threonine synthase (EC 4.2.3.1), encoded by WP_071064343.1.
- H2O + Pyridoxine 5'-phosphate -> Phosphate + Pyridoxine in the cytosol. Pyridoxine 5-phosphate phosphatase (EC 3.1.3.74), encoded by WP_071062913.1.
- ATP + Pyridoxine -> ADP + H+ + Pyridoxine 5'-phosphate in the cytosol. Pyridoxine kinase (EC 2.7.1.35), no gene assigned.